Transport, Inner Membrane in Dolichospermum circinale AWQC310F
Subsystem of EMBL GEMs Dolichospermum circinale AWQC310F, a genome-scale metabolic model of Dolichospermum circinale AWQC310F. It holds 81 reactions and 27 genes.
The model file names no subsystems; reactions are grouped by the subsystem or pathway that their identifiers have in BiGG, VMH, KEGG or MetaCyc, so a group may be only a fragment of its pathway.

1. 1,2 diacylglycerol transport via flipping (periplasm to cytoplasm, n-C12:0)
   1,2-Diacyl-sn-glycerol (didodecanoyl, n-C12:0) [periplasm] -> 1,2-Diacyl-sn-glycerol (didodecanoyl, n-C12:0) [cytosol]

2. 1,2 diacylglycerol transport via flipping (periplasm to cytoplasm, n-C14:0)
   1,2-Diacyl-sn-glycerol (ditetradecanoyl, n-C14:0) [periplasm] -> 1,2-Diacyl-sn-glycerol (ditetradecanoyl, n-C14:0) [cytosol]

3. 1,2 diacylglycerol transport via flipping (periplasm to cytoplasm, n-C16:0)
   1,2-Diacyl-sn-glycerol (dihexadecanoyl, n-C16:0) [periplasm] -> 1,2-Diacyl-sn-glycerol (dihexadecanoyl, n-C16:0) [cytosol]

4. 1,2 diacylglycerol transport via flipping (periplasm to cytoplasm, n-C18:0)
   1,2-Diacyl-sn-glycerol (dioctadecanoyl, n-C18:0) [periplasm] -> 1,2-Diacyl-sn-glycerol (dioctadecanoyl, n-C18:0) [cytosol]

5. 2-Acyl-sn-glycero-3-phosphoethanolamine (n-C12:0) transporter via facilitated diffusion (periplasm)
   2-Acyl-sn-glycero-3-phosphoethanolamine (n-C12:0) [periplasm] -> 2-Acyl-sn-glycero-3-phosphoethanolamine (n-C12:0) [cytosol]

6. 2-Acyl-sn-glycero-3-phosphoethanolamine (n-C14:0) transporter via facilitated diffusion (periplasm)
   2-Acyl-sn-glycero-3-phosphoethanolamine (n-C14:0) [periplasm] -> 2-Acyl-sn-glycero-3-phosphoethanolamine (n-C14:0) [cytosol]

7. 2-Acyl-sn-glycero-3-phosphoethanolamine (n-C14:1) transporter via facilitated diffusion (periplasm)
   2-Acyl-sn-glycero-3-phosphoethanolamine (n-C14:1) [periplasm] -> 2-Acyl-sn-glycero-3-phosphoethanolamine (n-C14:1) [cytosol]

8. 2-Acyl-sn-glycero-3-phosphoethanolamine (n-C16:0) transporter via facilitated diffusion (periplasm)
   2-Acyl-sn-glycero-3-phosphoethanolamine (n-C16:0) [periplasm] -> 2-Acyl-sn-glycero-3-phosphoethanolamine (n-C16:0) [cytosol]

9. 2-Acyl-sn-glycero-3-phosphoethanolamine (n-C16:1) transporter via facilitated diffusion (periplasm)
   2-Acyl-sn-glycero-3-phosphoethanolamine (n-C16:1) [periplasm] -> 2-Acyl-sn-glycero-3-phosphoethanolamine (n-C16:1) [cytosol]

10. 2-Acyl-sn-glycero-3-phosphoethanolamine (n-C18:0) transporter via facilitated diffusion (periplasm)
   2-Acyl-sn-glycero-3-phosphoethanolamine (n-C18:0) [periplasm] -> 2-Acyl-sn-glycero-3-phosphoethanolamine (n-C18:0) [cytosol]

11. 2-Acyl-sn-glycero-3-phosphoethanolamine (n-C18:1) transporter via facilitated diffusion (periplasm)
   2-Acyl-sn-glycero-3-phosphoethanolamine (n-C18:1) [periplasm] -> 2-Acyl-sn-glycero-3-phosphoethanolamine (n-C18:1) [cytosol]

12. 2-Acyl-sn-glycero-3-phosphoglycerol (n-C12:0) transporter via facilitated diffusion (periplasm)
   2-Acyl-sn-glycero-3-phosphoglycerol (n-C12:0) [periplasm] -> 2-Acyl-sn-glycero-3-phosphoglycerol (n-C12:0) [cytosol]

13. 2-Acyl-sn-glycero-3-phosphoglycerol (n-C14:0) transporter via facilitated diffusion (periplasm)
   2-Acyl-sn-glycero-3-phosphoglycerol (n-C14:0) [periplasm] -> 2-Acyl-sn-glycero-3-phosphoglycerol (n-C14:0) [cytosol]

14. 2-Acyl-sn-glycero-3-phosphoglycerol (n-C14:1) transporter via facilitated diffusion (periplasm)
   2-Acyl-sn-glycero-3-phosphoglycerol (n-C14:1) [periplasm] -> 2-Acyl-sn-glycero-3-phosphoglycerol (n-C14:1) [cytosol]

15. 2-Acyl-sn-glycero-3-phosphoglycerol (n-C16:0) transporter via facilitated diffusion (periplasm)
   2-Acyl-sn-glycero-3-phosphoglycerol (n-C16:0) [periplasm] -> 2-Acyl-sn-glycero-3-phosphoglycerol (n-C16:0) [cytosol]

16. 2-Acyl-sn-glycero-3-phosphoglycerol (n-C16:1) transporter via facilitated diffusion (periplasm)
   2-Acyl-sn-glycero-3-phosphoglycerol (n-C16:1) [periplasm] -> 2-Acyl-sn-glycero-3-phosphoglycerol (n-C16:1) [cytosol]

17. 2-Acyl-sn-glycero-3-phosphoglycerol (n-C18:0) transporter via facilitated diffusion (periplasm)
   2-Acyl-sn-glycero-3-phosphoglycerol (n-C18:0) [periplasm] -> 2-Acyl-sn-glycero-3-phosphoglycerol (n-C18:0) [cytosol]

18. 2-Acyl-sn-glycero-3-phosphoglycerol (n-C18:1) transporter via facilitated diffusion (periplasm)
   2-Acyl-sn-glycero-3-phosphoglycerol (n-C18:1) [periplasm] -> 2-Acyl-sn-glycero-3-phosphoglycerol (n-C18:1) [cytosol]

19. 4-hydroxy-L-threonine transport
   H+ [periplasm] + 4-Hydroxy-L-threonine [periplasm] <-> 4-Hydroxy-L-threonine [cytosol] + H+ [cytosol]

20. L-alanine transport via ABC system (periplasm)
   ATP [cytosol] + H2O [cytosol] + L-Alanine [periplasm] -> ADP [cytosol] + L-Alanine [cytosol] + H+ [cytosol] + Phosphate [cytosol]
   Genes: WP_028082100.1 and WP_028082952.1 and WP_028083027.1 and WP_028083171.1 and WP_028085409.1

21. L-arginine transport via ABC system (periplasm), EC 3.6.3.21
   ATP [cytosol] + H2O [cytosol] + L-Arginine [periplasm] -> ADP [cytosol] + L-Arginine [cytosol] + H+ [cytosol] + Phosphate [cytosol]
   Genes: WP_028083045.1 and WP_028083046.1 and WP_028083047.1 and WP_035367696.1

22. L-aspartate transport via ABC system (periplasm), EC 3.6.3.21
   ATP [cytosol] + H2O [cytosol] + L-Aspartate [periplasm] -> ADP [cytosol] + L-Aspartate [cytosol] + H+ [cytosol] + Phosphate [cytosol]
   Genes: WP_028083045.1 and WP_028083046.1 and WP_028083047.1 and WP_035367696.1

23. Bicarbonate transport via ABC system (periplasm)
   ATP [cytosol] + H2O [cytosol] + Bicarbonate [periplasm] -> ADP [cytosol] + H+ [cytosol] + Bicarbonate [cytosol] + Phosphate [cytosol]
   Genes: WP_028082983.1 and WP_028082984.1 and WP_028082985.1 and WP_028082986.1

24. Benzoate transport in via proton symport (periplasm)
   H+ [periplasm] + Benzoate [periplasm] -> H+ [cytosol] + Benzoate [cytosol]

25. L-Cysteinylglycine (Cys-Gly) transport via ABC system (periplasm)
   ATP [cytosol] + H2O [cytosol] + Cys-Gly [periplasm] -> ADP [cytosol] + Cys-Gly [cytosol] + H+ [cytosol] + Phosphate [cytosol]

26. CO2 transporter via diffusion (periplasm)
   CO2 [periplasm] <-> CO2 [cytosol]
   Genes: none (spontaneous)

27. Copper transport via ABC system (periplasm), EC 3.6.3.4
   ATP [cytosol] + H2O [cytosol] + Cu2+ [periplasm] -> ADP [cytosol] + Cu2+ [cytosol] + H+ [cytosol] + Phosphate [cytosol]
   Genes: WP_028083012.1

28. D-arabinose transport via proton symport (periplasm)
   H+ [periplasm] + D Arabinose [periplasm] -> H+ [cytosol] + D Arabinose [cytosol]

29. D-serine transport in via proton symport (periplasm)
   H+ [periplasm] + D-Serine [periplasm] -> H+ [cytosol] + D-Serine [cytosol]

30. Ethanesulfonate transport via ABC system (periplasm)
   ATP [cytosol] + H2O [cytosol] + Ethanesulfonate [periplasm] -> ADP [cytosol] + Ethanesulfonate [cytosol] + H+ [cytosol] + Phosphate [cytosol]
   Genes: WP_028084142.1 and WP_028084158.1 and WP_071604825.1

31. Iron (III) transport via ABC system (GTP) (periplasm)
   GTP [cytosol] + H2O [cytosol] + Fe3+ [periplasm] -> Fe3+ [cytosol] + GDP [cytosol] + H+ [cytosol] + Phosphate [cytosol]
   Genes: WP_028083190.1

32. D-fructose transport via PEP:Pyr PTS (periplasm)
   Phosphoenolpyruvate [cytosol] + D-Fructose [periplasm] -> D-Fructose 1-phosphate [cytosol] + Pyruvate [cytosol]

33. D-galactose transport in via proton symport (periplasm)
   D-Galactose [periplasm] + H+ [periplasm] -> D-Galactose [cytosol] + H+ [cytosol]

34. D-glucose transport in via proton symport (periplasm)
   D-Glucose [periplasm] + H+ [periplasm] -> D-Glucose [cytosol] + H+ [cytosol]

35. D-glucuronate transport via proton symport, reversible (periplasm)
   D-Glucuronate [periplasm] + H+ [periplasm] <-> D-Glucuronate [cytosol] + H+ [cytosol]
   Genes: WP_028082191.1

36. L-glutamine transport via ABC system (periplasm), EC 3.6.3.21
   ATP [cytosol] + H2O [cytosol] + L-Glutamine [periplasm] -> ADP [cytosol] + L-Glutamine [cytosol] + H+ [cytosol] + Phosphate [cytosol]
   Genes: WP_028082100.1 and WP_028082952.1 and WP_028083027.1 and WP_028083171.1 and WP_028085409.1

37. L-glutamate transport via ABC system (periplasm), EC 3.6.3.21
   ATP [cytosol] + H2O [cytosol] + L-Glutamate [periplasm] -> ADP [cytosol] + L-Glutamate [cytosol] + H+ [cytosol] + Phosphate [cytosol]
   Genes: WP_028083045.1 and WP_028083046.1 and WP_028083047.1 and WP_035367696.1

38. Bicarbonate transport (Na/HCO3 cotransport periplasme)
   Sodium [periplasm] + Bicarbonate [periplasm] -> Bicarbonate [cytosol] + Sodium [cytosol]
   Genes: WP_028084743.1

39. H2O transport via diffusion (periplasm)
   H2O [periplasm] <-> H2O [cytosol]
   Genes: none (spontaneous)

40. Hexanoate transport via proton symport, reversible (periplasm)
   H+ [periplasm] + Hexanoate (n-C6:0) [periplasm] <-> H+ [cytosol] + Hexanoate (n-C6:0) [cytosol]

41. L-histidine transport via ABC system (periplasm), EC 3.6.3.21
   ATP [cytosol] + H2O [cytosol] + L-Histidine [periplasm] -> ADP [cytosol] + H+ [cytosol] + L-Histidine [cytosol] + Phosphate [cytosol]
   Genes: (WP_028083045.1 and WP_028083046.1 and WP_028083047.1 and WP_035367696.1) or (WP_028082100.1 and WP_028082952.1 and WP_028083027.1 and WP_028083171.1 and WP_028085409.1)

42. L-isoleucine transport via ABC system (periplasm)
   ATP [cytosol] + H2O [cytosol] + L-Isoleucine [periplasm] -> ADP [cytosol] + H+ [cytosol] + L-Isoleucine [cytosol] + Phosphate [cytosol]
   Genes: WP_028083045.1 and WP_028083046.1 and WP_028083047.1 and WP_035367696.1

43. Isethionate transport via ABC system (periplasm)
   ATP [cytosol] + H2O [cytosol] + Isethionic acid [periplasm] -> ADP [cytosol] + H+ [cytosol] + Isethionic acid [cytosol] + Phosphate [cytosol]
   Genes: WP_028084142.1 and WP_028084158.1 and WP_071604825.1

44. L-leucine transport via ABC system (periplasm)
   ATP [cytosol] + H2O [cytosol] + L-Leucine [periplasm] -> ADP [cytosol] + H+ [cytosol] + L-Leucine [cytosol] + Phosphate [cytosol]
   Genes: (WP_028083045.1 and WP_028083046.1 and WP_028083047.1 and WP_035367696.1) or (WP_028082100.1 and WP_028082952.1 and WP_028083027.1 and WP_028083171.1 and WP_028085409.1)

45. Melibiose transport in via symport (periplasm)
   H+ [periplasm] + Melibiose [periplasm] -> H+ [cytosol] + Melibiose [cytosol]
   Genes: WP_028084199.1

46. Methanesulfonate transport via ABC system (periplasm)
   ATP [cytosol] + H2O [cytosol] + Methanesulfonate [periplasm] -> ADP [cytosol] + H+ [cytosol] + Methanesulfonate [cytosol] + Phosphate [cytosol]
   Genes: WP_028084142.1 and WP_028084158.1 and WP_071604825.1

47. Ammonium transport out via K+ antiport (periplasm)
   Potassium [cytosol] + Ammonium [periplasm] -> Ammonium [cytosol] + Potassium [periplasm]
   Genes: WP_028082305.1

48. Phosphatidate transport via ABC system (n-C12:0, periplasm)
   ATP [cytosol] + H2O [cytosol] + 1,2-didodecanoyl-sn-glycerol 3-phosphate [cytosol] -> ADP [cytosol] + H+ [cytosol] + Phosphate [cytosol] + 1,2-didodecanoyl-sn-glycerol 3-phosphate [periplasm]
   Genes: WP_028083863.1 or WP_035367769.1

49. Phosphatidate transport via ABC system (n-C14:0, periplasm)
   ATP [cytosol] + H2O [cytosol] + 1,2-ditetradecanoyl-sn-glycerol 3-phosphate [cytosol] -> ADP [cytosol] + H+ [cytosol] + Phosphate [cytosol] + 1,2-ditetradecanoyl-sn-glycerol 3-phosphate [periplasm]
   Genes: WP_028083863.1 or WP_035367769.1

50. Phosphatidate transport via ABC system (n-C16:0, periplasm)
   ATP [cytosol] + H2O [cytosol] + 1,2-dihexadecanoyl-sn-glycerol 3-phosphate [cytosol] -> ADP [cytosol] + H+ [cytosol] + Phosphate [cytosol] + 1,2-dihexadecanoyl-sn-glycerol 3-phosphate [periplasm]
   Genes: WP_028083863.1 or WP_035367769.1

51. Phosphatidate transport via ABC system (n-C18:0, periplasm)
   ATP [cytosol] + H2O [cytosol] + 1,2-dioctadecanoyl-sn-glycerol 3-phosphate [cytosol] -> ADP [cytosol] + H+ [cytosol] + Phosphate [cytosol] + 1,2-dioctadecanoyl-sn-glycerol 3-phosphate [periplasm]
   Genes: WP_028083863.1 or WP_035367769.1

52. Phenylacetic acid transport via sodium symport MSF
   Sodium [periplasm] + Phenylacetic acid [periplasm] <-> Sodium [cytosol] + Phenylacetic acid [cytosol]

53. Phosphatidylethanolamine transport via ABC system (n-C12:0, periplasm)
   ATP [cytosol] + H2O [cytosol] + Phosphatidylethanolamine (didodecanoyl, n-C12:0) [cytosol] -> ADP [cytosol] + H+ [cytosol] + Phosphate [cytosol] + Phosphatidylethanolamine (didodecanoyl, n-C12:0) [periplasm]
   Genes: WP_028083863.1 or WP_028084427.1 or WP_035367769.1

54. Phosphatidylethanolamine transport via ABC system (n-C14:0, periplasm)
   ATP [cytosol] + H2O [cytosol] + Phosphatidylethanolamine (ditetradecanoyl, n-C14:0) [cytosol] -> ADP [cytosol] + H+ [cytosol] + Phosphate [cytosol] + Phosphatidylethanolamine (ditetradecanoyl, n-C14:0) [periplasm]
   Genes: WP_028083863.1 or WP_035367769.1

55. Phosphatidylethanolamine transport via ABC system (n-C14:1, periplasm)
   ATP [cytosol] + H2O [cytosol] + Phosphatidylethanolamine (ditetradec-7-enoyl, n-C14:1) [cytosol] -> ADP [cytosol] + H+ [cytosol] + Phosphate [cytosol] + Phosphatidylethanolamine (ditetradec-7-enoyl, n-C14:1) [periplasm]
   Genes: WP_028083863.1 or WP_035367769.1

56. Phosphatidylethanolamine transport via ABC system (n-C16:0, periplasm)
   ATP [cytosol] + H2O [cytosol] + Phosphatidylethanolamine (dihexadecanoyl, n-C16:0) [cytosol] -> ADP [cytosol] + H+ [cytosol] + Phosphate [cytosol] + Phosphatidylethanolamine (dihexadecanoyl, n-C16:0) [periplasm]
   Genes: WP_028083863.1 or WP_028084427.1 or WP_035367769.1

57. Phosphatidylethanolamine transport via ABC system (n-C16:1, periplasm)
   ATP [cytosol] + H2O [cytosol] + Phosphatidylethanolamine (dihexadec-9enoyl, n-C16:1) [cytosol] -> ADP [cytosol] + H+ [cytosol] + Phosphate [cytosol] + Phosphatidylethanolamine (dihexadec-9enoyl, n-C16:1) [periplasm]
   Genes: WP_028083863.1 or WP_028084427.1 or WP_035367769.1

58. Phosphatidylethanolamine transport via ABC system (n-C18:0, periplasm)
   ATP [cytosol] + H2O [cytosol] + Phosphatidylethanolamine (dioctadecanoyl, n-C18:0) [cytosol] -> ADP [cytosol] + H+ [cytosol] + Phosphate [cytosol] + Phosphatidylethanolamine (dioctadecanoyl, n-C18:0) [periplasm]
   Genes: WP_028083863.1 or WP_028084427.1 or WP_035367769.1

59. Phosphatidylethanolamine transport via ABC system (n-C18:1, periplasm)
   ATP [cytosol] + H2O [cytosol] + Phosphatidylethanolamine (dioctadec-11-enoyl, n-C18:1) [cytosol] -> ADP [cytosol] + H+ [cytosol] + Phosphate [cytosol] + Phosphatidylethanolamine (dioctadec-11-enoyl, n-C18:1) [periplasm]
   Genes: WP_028083863.1 or WP_028084427.1 or WP_035367769.1

60. Phosphatidylglycerol transport via ABC system (n-C12:0, periplasm)
   ATP [cytosol] + H2O [cytosol] + Phosphatidylglycerol (didodecanoyl, n-C12:0) [cytosol] -> ADP [cytosol] + H+ [cytosol] + Phosphate [cytosol] + Phosphatidylglycerol (didodecanoyl, n-C12:0) [periplasm]
   Genes: WP_028083863.1 or WP_035367769.1

61. Phosphatidylglycerol transport via ABC system (n-C14:0, periplasm)
   ATP [cytosol] + H2O [cytosol] + Phosphatidylglycerol (ditetradecanoyl, n-C14:0) [cytosol] -> ADP [cytosol] + H+ [cytosol] + Phosphate [cytosol] + Phosphatidylglycerol (ditetradecanoyl, n-C14:0) [periplasm]
   Genes: WP_028083863.1 or WP_035367769.1

62. Phosphatidylglycerol transport via ABC system (n-C14:1, periplasm)
   ATP [cytosol] + H2O [cytosol] + Phosphatidylglycerol (ditetradec-7-enoyl, n-C14:1) [cytosol] -> ADP [cytosol] + H+ [cytosol] + Phosphate [cytosol] + Phosphatidylglycerol (ditetradec-7-enoyl, n-C14:1) [periplasm]
   Genes: WP_028083863.1 or WP_035367769.1

63. Phosphatidylglycerol transport via ABC system (n-C16:0, periplasm)
   ATP [cytosol] + H2O [cytosol] + Phosphatidylglycerol (dihexadecanoyl, n-C16:0) [cytosol] -> ADP [cytosol] + H+ [cytosol] + Phosphate [cytosol] + Phosphatidylglycerol (dihexadecanoyl, n-C16:0) [periplasm]
   Genes: WP_028083863.1 or WP_035367769.1

64. Phosphatidylglycerol transport via ABC system (n-C16:1, periplasm)
   ATP [cytosol] + H2O [cytosol] + Phosphatidylglycerol (dihexadec-9-enoyl, n-C16:1) [cytosol] -> ADP [cytosol] + H+ [cytosol] + Phosphate [cytosol] + Phosphatidylglycerol (dihexadec-9-enoyl, n-C16:1) [periplasm]
   Genes: WP_028083863.1 or WP_035367769.1

65. Phosphatidylglycerol transport via ABC system (n-C18:0, periplasm)
   ATP [cytosol] + H2O [cytosol] + Phosphatidylglycerol (dioctadecanoyl, n-C18:0) [cytosol] -> ADP [cytosol] + H+ [cytosol] + Phosphate [cytosol] + Phosphatidylglycerol (dioctadecanoyl, n-C18:0) [periplasm]
   Genes: WP_028083863.1 or WP_035367769.1

66. Phosphatidylglycerol transport via ABC system (n-C18:1, periplasm)
   ATP [cytosol] + H2O [cytosol] + Phosphatidylglycerol (dioctadec-11-enoyl, n-C18:1) [cytosol] -> ADP [cytosol] + H+ [cytosol] + Phosphate [cytosol] + Phosphatidylglycerol (dioctadec-11-enoyl, n-C18:1) [periplasm]
   Genes: WP_028083863.1 or WP_035367769.1

67. Phosphatidylglycerophosphate transport via ABC system (n-C12:0, periplasm)
   ATP [cytosol] + H2O [cytosol] + Phosphatidylglycerophosphate (didodecanoyl, n-C12:0) [cytosol] -> ADP [cytosol] + H+ [cytosol] + Phosphate [cytosol] + Phosphatidylglycerophosphate (didodecanoyl, n-C12:0) [periplasm]
   Genes: WP_028083863.1 or WP_028084427.1 or WP_035367769.1

68. Phosphatidylglycerophosphate transport via ABC system (n-C14:0, periplasm)
   ATP [cytosol] + H2O [cytosol] + Phosphatidylglycerophosphate (ditetradecanoyl, n-C14:0) [cytosol] -> ADP [cytosol] + H+ [cytosol] + Phosphate [cytosol] + Phosphatidylglycerophosphate (ditetradecanoyl, n-C14:0) [periplasm]
   Genes: WP_028083863.1 or WP_035367769.1

69. Phosphatidylglycerophosphate transport via ABC system (n-C14:1, periplasm)
   ATP [cytosol] + H2O [cytosol] + Phosphatidylglycerophosphate (ditetradec-7-enoyl, n-C14:1) [cytosol] -> ADP [cytosol] + H+ [cytosol] + Phosphate [cytosol] + Phosphatidylglycerophosphate (ditetradec-7-enoyl, n-C14:1) [periplasm]
   Genes: WP_028083863.1 or WP_035367769.1

70. Phosphatidylglycerophosphate transport via ABC system (n-C16:0, periplasm)
   ATP [cytosol] + H2O [cytosol] + Phosphatidylglycerophosphate (dihexadecanoyl, n-C16:0) [cytosol] -> ADP [cytosol] + H+ [cytosol] + Phosphate [cytosol] + Phosphatidylglycerophosphate (dihexadecanoyl, n-C16:0) [periplasm]
   Genes: WP_028083863.1 or WP_028084427.1 or WP_035367769.1

71. Phosphatidylglycerophosphate transport via ABC system (n-C16:1, periplasm)
   ATP [cytosol] + H2O [cytosol] + Phosphatidylglycerophosphate (dihexadec-9-enoyl, n-C16:1) [cytosol] -> ADP [cytosol] + H+ [cytosol] + Phosphate [cytosol] + Phosphatidylglycerophosphate (dihexadec-9-enoyl, n-C16:1) [periplasm]
   Genes: WP_028083863.1 or WP_028084427.1 or WP_035367769.1

72. Phosphatidylglycerophosphate transport via ABC system (n-C18:0, periplasm)
   ATP [cytosol] + H2O [cytosol] + Phosphatidylglycerophosphate (dioctadecanoyl, n-C18:0) [cytosol] -> ADP [cytosol] + H+ [cytosol] + Phosphate [cytosol] + Phosphatidylglycerophosphate (dioctadecanoyl, n-C18:0) [periplasm]
   Genes: WP_028083863.1 or WP_028084427.1 or WP_035367769.1

73. Phosphatidylglycerophosphate transport via ABC system (n-C18:1, periplasm)
   ATP [cytosol] + H2O [cytosol] + Phosphatidylglycerophosphate (dioctadec-11-enoyl, n-C18:1) [cytosol] -> ADP [cytosol] + H+ [cytosol] + Phosphate [cytosol] + Phosphatidylglycerophosphate (dioctadec-11-enoyl, n-C18:1) [periplasm]
   Genes: WP_028083863.1 or WP_028084427.1 or WP_035367769.1

74. L-proline transport via ABC system (periplasm)
   ATP [cytosol] + H2O [cytosol] + L-Proline [periplasm] -> ADP [cytosol] + H+ [cytosol] + Phosphate [cytosol] + L-Proline [cytosol]
   Genes: (WP_028083045.1 and WP_028083046.1 and WP_028083047.1 and WP_035367696.1) or (WP_028082100.1 and WP_028082952.1 and WP_028083027.1 and WP_028083171.1 and WP_028085409.1)

75. Putrescine transport via ABC system (periplasm), EC 3.6.3.31
   ATP [cytosol] + H2O [cytosol] + Putrescine [periplasm] -> ADP [cytosol] + H+ [cytosol] + Phosphate [cytosol] + Putrescine [cytosol]
   Genes: WP_028085266.1

76. Pyridoxamine import
   Pyridoxamine [periplasm] -> Pyridoxamine [cytosol]

77. Salmochelin S4 transport via ABC system periplasm
   ATP [cytosol] + H2O [cytosol] + Salmochelin-S4 [cytosol] -> ADP [cytosol] + H+ [cytosol] + Phosphate [cytosol] + Salmochelin-S4 [periplasm]
   Genes: WP_035367769.1

78. D Tartrate facilitated transport periplasm
   D-tartrate [periplasm] <-> D-tartrate [cytosol]

79. Taurine transport via ABC system (periplasm), EC 3.6.3.36
   ATP [cytosol] + H2O [cytosol] + Taurine [periplasm] -> ADP [cytosol] + H+ [cytosol] + Phosphate [cytosol] + Taurine [cytosol]
   Genes: WP_028084142.1 and WP_028084158.1 and WP_071604825.1

80. L-tyrosine reversible transport via proton symport (periplasm)
   H+ [periplasm] + L-Tyrosine [periplasm] <-> H+ [cytosol] + L-Tyrosine [cytosol]
   Genes: WP_028082260.1

81. L-valine transport via ABC system (periplasm)
   ATP [cytosol] + H2O [cytosol] + L-Valine [periplasm] -> ADP [cytosol] + H+ [cytosol] + Phosphate [cytosol] + L-Valine [cytosol]
   Genes: WP_028083045.1 and WP_028083046.1 and WP_028083047.1 and WP_035367696.1

Genes: WP_028082100.1, WP_028082952.1, WP_028083027.1, WP_028083171.1, WP_028085409.1, WP_028083045.1, WP_028083046.1, WP_028083047.1, WP_035367696.1, WP_028082983.1, WP_028082984.1, WP_028082985.1, WP_028082986.1, WP_028083012.1, WP_028084142.1, WP_028084158.1, WP_071604825.1, WP_028083190.1, WP_028082191.1, WP_028084743.1, WP_028084199.1, WP_028082305.1, WP_028083863.1, WP_035367769.1, WP_028084427.1, WP_028085266.1, WP_028082260.1